Glutamine biosynthesis in Candidatus Methanogranum sp. U3.2.1

Genome GCA_019262145.1 (Thermoplasmatota); 4 of 6 orthologous groups present.

- GdhA, Glutamate dehydrogenase (COG0334; EC 1.4.1.2;EC 1.4.1.4): KRP56_00975 (UAL07868.1, 449 aa)
  L-glutamate + NAD(+) + H2O = 2-oxoglutarate + NH4(+) + NADH + H(+); L-glutamate + NADP(+) + H2O = 2-oxoglutarate + NH4(+) + NADPH + H(+)
- GltB1, Glutamate synthase domain 1 (COG0067; EC 1.4.1.13): KRP56_07625 (UAL07661.1, 1475 aa)
  2 L-glutamate + NADP(+) = L-glutamine + 2-oxoglutarate + NADPH + H(+)
- GltB2, Glutamate synthase domain 2 (COG0069; EC 1.4.1.13): KRP56_07625 (UAL07661.1, 1475 aa)
  2 L-glutamate + NADP(+) = L-glutamine + 2-oxoglutarate + NADPH + H(+)
- GltB3, Glutamate synthase domain 3 (COG0070; EC 1.4.1.13): KRP56_07625 (UAL07661.1, 1475 aa)
  2 L-glutamate + NADP(+) = L-glutamine + 2-oxoglutarate + NADPH + H(+)
Not found in this genome: GlnA (COG0174), GltD (COG0493)
